A KEGG organism pathway
Organism: Solanum pennellii (Eukaryotes > Plants > Eudicots > Nightshade family)
The steps and any description are KEGG's general ones. This genome's genes are matched to them by orthology.

Reaction sequence 1:
Step 1: Tetrahydrofolate <=> 5,10-Methylenetetrahydrofolate. 5,10-Methylenetetrahydrofolate + Glycine + H2O <=> Tetrahydrofolate + L-Serine (R00945, EC 2.1.2.1). Catalysed by glycine hydroxymethyltransferase: 107007366, 107007701, 107007833, 107010969, 107020327, 107028019.
Step 2: 5,10-Methylenetetrahydrofolate <=> 5,10-Methenyltetrahydrofolate. 5,10-Methylenetetrahydrofolate + NADP+ <=> 5,10-Methenyltetrahydrofolate + NADPH (R01220, EC 1.5.1.5). Catalysed by methylenetetrahydrofolate dehydrogenase (NADP+) / methenyltetrahydrofolate cyclohydrolase: 107002352, 107008442, 107028837.
Step 3: 5,10-Methenyltetrahydrofolate <=> 10-Formyltetrahydrofolate. 5,10-Methenyltetrahydrofolate + H2O <=> 10-Formyltetrahydrofolate + H+ (R01655, EC 3.5.4.9). Catalysed by methylenetetrahydrofolate dehydrogenase (NADP+) / methenyltetrahydrofolate cyclohydrolase: 107002352, 107008442, 107028837.
Step 4: 10-Formyltetrahydrofolate <=> Tetrahydrofolate. Tetrahydrofolate + Formate + ATP <=> ADP + Orthophosphate + 10-Formyltetrahydrofolate (R00943, EC 6.3.4.3). Catalysed by formate--tetrahydrofolate ligase: 107002786.

Reaction sequence 2:
Step 1: Choline => Betaine aldehyde. Choline + Oxygen + 2 Reduced ferredoxin + 2 H+ <=> Betaine aldehyde + 2 H2O + 2 Oxidized ferredoxin (R07409, EC 1.14.15.7). Catalysed by choline monooxygenase: 107024144, 107025561.
Step 2: Betaine aldehyde => Betaine. Betaine aldehyde + NAD+ + H2O <=> Betaine + NADH + 2 H+ (R02565, EC 1.2.1.8). Catalysed by betaine-aldehyde dehydrogenase: 107014316, 107021296; aldehyde dehydrogenase family 7 member A1: 107014931. Alternatively: Betaine aldehyde + NADP+ + H2O <=> Betaine + NADPH + 2 H+ (R02566, EC 1.2.1.8). Catalysed by betaine-aldehyde dehydrogenase: 107014316, 107021296; aldehyde dehydrogenase family 7 member A1: 107014931.

Reaction sequence 3 (genes listed for only part of it):
Step 1: L-Methionine => S-Adenosyl-L-methionine. Orthophosphate + Diphosphate + S-Adenosyl-L-methionine <=> ATP + L-Methionine + H2O (R00177, EC 2.5.1.6). Catalysed by S-adenosylmethionine synthetase: 107002303, 107002483, 107006612, 107031008.
Step 2: S-Adenosyl-L-methionine => S-Adenosyl-L-homocysteine. S-Adenosyl-L-methionine + DNA cytosine <=> S-Adenosyl-L-homocysteine + 5-Methylcytosine in DNA (R04858, EC 2.1.1.37). Catalysed by DNA (cytosine-5)-methyltransferase 1: 107004548, 107007094, 107008257, 107028898; DNA (cytosine-5)-methyltransferase 3: 107007748.
Step 3: S-Adenosyl-L-homocysteine => L-Homocysteine. S-Adenosyl-L-homocysteine + H2O <=> Adenosine + L-Homocysteine (R00192, EC 3.13.2.1). Catalysed by adenosylhomocysteinase: 107007528, 107031011, 107031165.
Step 4: L-Serine + L-Homocysteine => L-Cystathionine. Reaction R01290. No gene is listed for this step.

Further reactions:
- Tetrahydrofolate <=> 5,10-Methylenetetrahydrofolate. [Protein]-S8-aminomethyldihydrolipoyllysine + Tetrahydrofolate <=> Dihydrolipoylprotein + 5,10-Methylenetetrahydrofolate + Ammonia (R04125, EC 2.1.2.10). Catalysed by glycine cleavage system T protein (aminomethyltransferase): 107011011.
- 5,10-Methylenetetrahydrofolate <=> Dihydrofolate. dUMP + 5,10-Methylenetetrahydrofolate <=> Dihydrofolate + dTMP (R02101, EC 2.1.1.45). Catalysed by dihydrofolate reductase / thymidylate synthase: 107008381.
- Dihydrofolate <=> Tetrahydrofolate. Tetrahydrofolate + NAD+ <=> Dihydrofolate + NADH + H+ (R00936, EC 1.5.1.3). Catalysed by dihydrofolate reductase / thymidylate synthase: 107008381.
- Dihydrofolate <=> Tetrahydrofolate. Tetrahydrofolate + NADP+ <=> Dihydrofolate + NADPH + H+ (R00939, EC 1.5.1.3). Catalysed by dihydrofolate reductase / thymidylate synthase: 107008381.
- 5,10-Methylenetetrahydrofolate => 5-Methyltetrahydrofolate. 5-Methyltetrahydrofolate + NAD+ <=> 5,10-Methylenetetrahydrofolate + NADH + H+ (R07168, EC 1.5.1.54). Catalysed by methylenetetrahydrofolate reductase (NADH): 107004630, 107020953.
- 5,10-Methenyltetrahydrofolate => Folinic acid. Folinic acid <=> 5,10-Methenyltetrahydrofolate + H2O (R02300, EC 2.1.2.10). Catalysed by glycine cleavage system T protein (aminomethyltransferase): 107011011.
- Folinic acid => 5,10-Methenyltetrahydrofolate. ATP + Folinic acid + H+ <=> ADP + Orthophosphate + 5,10-Methenyltetrahydrofolate (R02301, EC 6.3.3.2). Catalysed by 5-formyltetrahydrofolate cyclo-ligase: 107015406, 107015852.
- 5,10-Methenyltetrahydrofolate => Tetrahydrofolate. 5'-Phosphoribosylglycinamide + 5,10-Methenyltetrahydrofolate + H2O <=> 5'-Phosphoribosyl-N-formylglycinamide + Tetrahydrofolate (R04326, EC 2.1.2.2). Catalysed by phosphoribosylglycinamide formyltransferase: 107003188.
- 10-Formyltetrahydrofolate => Tetrahydrofolate. 10-Formyltetrahydrofolate + H2O <=> Formate + Tetrahydrofolate (R00944, EC 3.5.1.10). Catalysed by formyltetrahydrofolate deformylase: 107023666, 107026897.
- 10-Formyltetrahydrofolate <=> Tetrahydrofolate. 10-Formyltetrahydrofolate + 5'-Phosphoribosylglycinamide <=> Tetrahydrofolate + 5'-Phosphoribosyl-N-formylglycinamide (R04325, EC 2.1.2.2). Catalysed by phosphoribosylglycinamide formyltransferase: 107003188.
- 10-Formyltetrahydrofolate <=> Tetrahydrofolate. 10-Formyltetrahydrofolate + 1-(5'-Phosphoribosyl)-5-amino-4-imidazolecarboxamide <=> Tetrahydrofolate + 1-(5'-Phosphoribosyl)-5-formamido-4-imidazolecarboxamide (R04560, EC 2.1.2.3). Catalysed by phosphoribosylaminoimidazolecarboxamide formyltransferase / IMP cyclohydrolase: 107028770.
- L-Homocysteine => L-Methionine. S-Methyl-L-methionine + L-Homocysteine <=> 2 L-Methionine (R11063, EC 2.1.1.10). Catalysed by homocysteine S-methyltransferase: 107029752, 107031665.
- Folate => Tetrahydrofolate. Tetrahydrofolate + 2 NAD+ <=> Folate + 2 NADH + 2 H+ (R00937, EC 1.5.1.3). Catalysed by dihydrofolate reductase / thymidylate synthase: 107008381.
- Folate => Tetrahydrofolate. Tetrahydrofolate + 2 NADP+ <=> Folate + 2 NADPH + 2 H+ (R00940, EC 1.5.1.3). Catalysed by dihydrofolate reductase / thymidylate synthase: 107008381.
- Folate <=> Dihydrofolate. Dihydrofolate + NAD+ <=> Folate + NADH + H+ (R02235, EC 1.5.1.3). Catalysed by dihydrofolate reductase / thymidylate synthase: 107008381.
- Folate <=> Dihydrofolate. Dihydrofolate + NADP+ <=> Folate + NADPH + H+ (R02236, EC 1.5.1.3). Catalysed by dihydrofolate reductase / thymidylate synthase: 107008381.

Other genes on the map:
- 107027939: glycine dehydrogenase (decarboxylating), mitochondrial [K00281; EC 1.4.4.2]
- 107002080: dihydrolipoyl dehydrogenase 2, chloroplastic-like [K00382; EC 1.8.1.4]
- 107007335: dihydrolipoyl dehydrogenase, mitochondrial-like [K00382; EC 1.8.1.4]
- 107020311: dihydrolipoyl dehydrogenase 1, mitochondrial [K00382; EC 1.8.1.4]
- 107020411: dihydrolipoyl dehydrogenase 1, chloroplastic-like isoform X1 [K00382; EC 1.8.1.4]
- 107009145: glycine cleavage system H protein 2, mitochondrial [K02437]
- 107023420: glycine cleavage system H protein, mitochondrial-like [K02437]
- 107028767: glycine cleavage system H protein, mitochondrial-like [K02437]

Compounds on the reference map, across all species:
Tetrahydrofolate; 5,10-Methylenetetrahydrofolate; 10-Formyltetrahydrofolate; Dihydrofolate; 5-Methyltetrahydrofolate; 5,10-Methenyltetrahydrofolate; Folate; 5-Formiminotetrahydrofolate; Folinic acid

This pathway is One carbon pool by folate - Solanum pennellii.
KEGG pathway spen00670
Class: Metabolism > Metabolism of cofactors and vitamins

Modules complete in this genome:
- C1-unit interconversion, prokaryotes (M00140)
- Betaine biosynthesis, choline => betaine (M00555)
- Glycine cleavage system (M00621)

Related pathways:
- Folate biosynthesis
